Ubiquinone and other terpenoid-quinone biosynthesis - Amycolatopsis mediterranei S699
KEGG pathway amn00130
Organism: Amycolatopsis mediterranei S699 (Prokaryotes > Bacteria > Actinomycetota > Amycolatopsis)
Projected from a reference pathway through KEGG orthologs, so not all of it need apply to this organism.
Class: Metabolism > Metabolism of cofactors and vitamins

Ubiquinone (UQ), also called coenzyme Q, and plastoquinone (PQ) are electron carriers in oxidative phosphorylation and photosynthesis, respectively. The quinoid nucleus of ubiquinone is derived from the shikimate pathway; 4-hydroxybenzoate is directly formed from chorismate in bacteria, while it can be formed from either chorismate or tyrosine in yeast. The following biosynthesis of terpenoid moiety involves reactions of prenylation, decarboxylation, and three hydroxylations alternating with three methylations. The order of these reactions are somewhat different between bacteria and yeast. Phylloquinone (vitamin K1), menaquinone (vitamin K2), and tocopherol (vitamin E) are fat-soluble vitamins. Phylloquinone is a compound present in all photosynthetic plants serving as a cofactor for photosystem I-mediated electron transport. Menaquinone is an obligatory component of the electron-transfer pathway in bacteria.

Menaquinone biosynthesis, chorismate (+ polyprenyl-PP) => menaquinol (module M00116, partly present):
1) Chorismate <=> Isochorismate (R01717, EC 5.4.4.2). Catalysed by isochorismate synthase: RAM_43150.
2) Isochorismate => 2-Succinyl-5-enolpyruvyl-6-hydroxy-3-cyclohexene-1-carboxylate. Isochorismate + 2-Oxoglutarate <=> 2-Succinyl-5-enolpyruvyl-6-hydroxy-3-cyclohexene-1-carboxylate + CO2 (R08165, EC 2.2.1.9). Catalysed by 2-succinyl-5-enolpyruvyl-6-hydroxy-3-cyclohexene-1-carboxylate synthase: RAM_02615.
3) 2-Succinyl-5-enolpyruvyl-6-hydroxy-3-cyclohexene-1-carboxylate => (1R,6R)-6-Hydroxy-2-succinylcyclohexa-2,4-diene-1-carboxylate. Reaction R08166. No gene is listed for this step.
4) (1R,6R)-6-Hydroxy-2-succinylcyclohexa-2,4-diene-1-carboxylate => 2-Succinylbenzoate. 2-Succinylbenzoate + H2O <=> (1R,6R)-6-Hydroxy-2-succinylcyclohexa-2,4-diene-1-carboxylate (R04031, EC 4.2.1.113). Catalysed by o-succinylbenzoate synthase: RAM_17595, RAM_43890.
5) 2-Succinylbenzoate => 2-Succinylbenzoyl-CoA. ATP + 2-Succinylbenzoate + CoA <=> AMP + Diphosphate + 2-Succinylbenzoyl-CoA (R04030, EC 6.2.1.26). Catalysed by o-succinylbenzoate---CoA ligase: RAM_02605.
6) 2-Succinylbenzoyl-CoA <=> 1,4-Dihydroxy-2-naphthoyl-CoA. 2-Succinylbenzoyl-CoA <=> 1,4-Dihydroxy-2-naphthoyl-CoA + H2O (R07263, EC 4.1.3.36). Catalysed by naphthoate synthase: RAM_02610.
7) 1,4-Dihydroxy-2-naphthoyl-CoA => 1,4-Dihydroxy-2-naphthoate. Reaction R07262. No gene is listed for this step.
8) 1,4-Dihydroxy-2-naphthoate + all-trans-Polyprenyl diphosphate => Demethylmenaquinol. all-trans-Polyprenyl diphosphate + 1,4-Dihydroxy-2-naphthoate <=> Demethylmenaquinol + Diphosphate + CO2 (R10757, EC 2.5.1.74). Catalysed by 1,4-dihydroxy-2-naphthoate polyprenyltransferase: RAM_02595.
9) Demethylmenaquinol => Menaquinol. Demethylmenaquinol + S-Adenosyl-L-methionine <=> Menaquinol + S-Adenosyl-L-homocysteine (R09736, EC 2.1.1.163). Catalysed by demethylmenaquinone methyltransferase / 2-methoxy-6-polyprenyl-1,4-benzoquinol methylase: RAM_02655.

Further reactions:
* 2-Methoxy-6-all-trans-polyprenyl-1,4-benzoquinol => 5-Methoxy-2-methyl-3-(all-trans-polyprenyl)benzene-1,4-diol. S-Adenosyl-L-methionine + 2-Methoxy-6-all-trans-polyprenyl-1,4-benzoquinol <=> S-Adenosyl-L-homocysteine + 5-Methoxy-2-methyl-3-(all-trans-polyprenyl)benzene-1,4-diol (R09737, EC 2.1.1.201). Catalysed by demethylmenaquinone methyltransferase / 2-methoxy-6-polyprenyl-1,4-benzoquinol methylase: RAM_02655.
* 6-Amino-6-deoxyfutalosine => Futalosine. 6-Amino-6-deoxyfutalosine + H2O <=> Futalosine + Ammonia (R10695, EC 3.5.4.40). Catalysed by aminodeoxyfutalosine deaminase: RAM_32185.
* Phylloquinone => Phylloquinol. Phylloquinone + NADH + H+ <=> Phylloquinol + NAD+ (R03816, EC 1.6.5.2). Catalysed by NAD(P)H dehydrogenase (quinone): RAM_32275; NAD(P)H dehydrogenase (quinone): RAM_15580, RAM_17555, RAM_33405.
* Menaquinone => Menaquinol. Menaquinone + H+ + NADH <=> Menaquinol + NAD+ (R02964, EC 1.6.5.2). Catalysed by NAD(P)H dehydrogenase (quinone): RAM_32275; NAD(P)H dehydrogenase (quinone): RAM_15580, RAM_17555, RAM_33405.
* 3-(4-Hydroxyphenyl)pyruvate => Homogentisate. 3-(4-Hydroxyphenyl)pyruvate + Oxygen <=> Homogentisate + CO2 (R02521, EC 1.13.11.27). Catalysed by 4-hydroxyphenylpyruvate dioxygenase: RAM_41590.
* 2-Polyprenyl-6-methoxy-1,4-benzoquinone + S-Adenosyl-L-methionine <=> 2-Polyprenyl-3-methyl-6-methoxy-1,4-benzoquinone + S-Adenosyl-L-homocysteine (R08774). Catalysed by demethylmenaquinone methyltransferase / 2-methoxy-6-polyprenyl-1,4-benzoquinol methylase: RAM_02655.

Compounds on the reference map, across all species:
L-Tyrosine; 4-Hydroxybenzoate; p-Coumaroyl-CoA; Chorismate; Geranyl diphosphate; Geranylgeranyl diphosphate; Ubiquinol; Ubiquinone; trans-Cinnamate; Homogentisate; 4-Coumarate; Menaquinone; Isochorismate; 3-(4-Hydroxyphenyl)pyruvate; Phylloquinone; alpha-Tocopherol; gamma-Tocopherol; 2-Succinylbenzoate; 4-Hydroxybenzoyl-CoA; 2-Succinylbenzoyl-CoA; Phylloquinol; 1,4-Dihydroxy-2-naphthoate; (R)-3-(4-Hydroxyphenyl)lactate; 4-(beta-D-Glucosyloxy)benzoate; all-trans-Nonaprenyl diphosphate; Phytyl diphosphate; 2-Polyprenylphenol; (1R,6R)-6-Hydroxy-2-succinylcyclohexa-2,4-diene-1-carboxylate; Menaquinol; all-trans-Polyprenyl diphosphate; 4-Hydroxy-3-polyprenylbenzoate; Vitamin K1 epoxide; Spirodilactone; Geranylhydroquinone; 2-Phytyl-1,4-naphthoquinone; delta-Tocopherol; beta-Tocopherol; alpha-Tocotrienol; beta-Tocotrienol; gamma-Tocotrienol; delta-Tocotrienol; 1,4-Dihydroxy-2-naphthoyl-CoA; 2-Methyl-6-phytylquinol; 2,3-Dimethyl-5-phytylquinol; 2-Succinyl-5-enolpyruvyl-6-hydroxy-3-cyclohexene-1-carboxylate; Plastoquinol-9; Futalosine; Dehypoxanthine futalosine; Cyclic dehypoxanthine futalosine; 1,4-Dihydroxy-6-naphthoate; Shikonin; 2-Polyprenyl-6-hydroxyphenol; 2-Polyprenyl-6-methoxyphenol; 3,4-Dihydroxy-5-polyprenylbenzoate; 3-Methoxy-4-hydroxy-5-polyprenylbenzoate; 2-Polyprenyl-3-methyl-6-methoxy-1,4-benzoquinone; 2-Polyprenyl-3-methyl-5-hydroxy-6-methoxy-1,4-benzoquinone; 2-Methyl-6-solanyl-1,4-benzoquinol; Geranyl-hydroxybenzoate; 3''-Hydroxy-geranylhydroquinone; Deoxyshikonin; Dihydroechinofuran; Dihydroshikonofuran; Demethylmenaquinol; 2-Methoxy-6-all-trans-polyprenyl-1,4-benzoquinol; 5-Methoxy-2-methyl-3-(all-trans-polyprenyl)benzene-1,4-diol; 2,3-Epoxymenaquinone; 6-Geranylgeranyl-2-methylbenzene-1,4-diol; 6-Geranylgeranyl-2,3-dimethylbenzene-1,4-diol; 3-[(1-Carboxyvinyl)oxy]benzoate; 6-Amino-6-deoxyfutalosine; Demethylphylloquinol; 3-Demethylubiquinol; 2-Carboxy-1,4-naphthoquinone

Related pathways:
* Oxidative phosphorylation; Phenylalanine, tyrosine and tryptophan biosynthesis; Terpenoid backbone biosynthesis
